Isoquinoline alkaloid biosynthesis in Chlamydophila abortus (strain S26/3)
Subsystem of Path2Models BMID000000141383, a genome-scale metabolic model of Chlamydophila abortus (strain S26/3). It holds 2 reactions and 1 gene.
The model assigns no subsystems; reactions are grouped by the KEGG pathway of their KEGG reaction, so a group may be only a fragment of its pathway. Arrows are two-way because the pipeline did not curate directions.

reaction | equation | compartment | EC | gene rule | PMID
L-tyrosine:2-oxoglutarate aminotransferase | 2-oxoglutarate + L-tyrosine zwitterion <-> 3-(4-hydroxyphenyl)pyruvate + L-glutamate | intracellular | 2.6.1.1, 2.6.1.5, 2.6.1.57, 2.6.1.9 | CAB005 | -
L-Tyrosine:oxygen oxidoreductase (deaminating) | H(+) + H2O + dioxygen + L-tyrosine zwitterion <-> H(+) + NH4(+) + 3-(4-hydroxyphenyl)pyruvate + hydrogen peroxide | intracellular | 1.4.3.2 | CAB005 | -